One subsystem of EMBL GEMs Thermodesulfobacterium commune DSM 2178, a genome-scale metabolic model of Thermodesulfobacterium commune DSM 2178: 9 reactions and 3 genes.
The model file names no subsystems; reactions are grouped by the subsystem or pathway that their identifiers have in BiGG, VMH, KEGG or MetaCyc, so a group may be only a fragment of its pathway.

- Acetyl-CoA + H2O + Pyruvate -> CoA + H+ + Citramalate in the cytosol. Citramalate synthase, encoded by WP_038062867.1.
- Citramalate <-> H2O + Citraconate in the cytosol. Citramalate dehydratase, no gene assigned.
- H2O + Citraconate <-> D-erythro-3-Methylmalate in the cytosol. 3-methylmalate hydratase (EC 4.2.1.35), no gene assigned.
- NAD+ + D-erythro-3-Methylmalate -> H+ + NADH + 2-methyl-3-oxosuccinate in the cytosol. 3-methylmalate dehydrogenase (EC 1.1.1), no gene assigned.
- H+ + 2-methyl-3-oxosuccinate -> 2-Oxobutanoate + CO2 in the cytosol. 2-methyl-3-oxosuccinate decarboxylation (EC 4.1.1.3), spontaneous (no gene).
- N2-Acetyl-L-ornithine + L-Glutamate <-> N-Acetyl-L-glutamate + Ornithine in the cytosol. Ornithine transacetylase (EC 2.3.1.35), encoded by WP_038062376.1.
- ATP + CoA + 4-Hydroxyphenylacetate -> AMP + Diphosphate + 4 Hydroxyphenylacetyl CoA C29H42N7O18P3S in the cytosol. Phenylacetate-CoA ligase (hydroxyphenylacetate) (EC 6.2.1.-), encoded by WP_038061335.1.
- ATP + CoA + Indole 3 acetate -> AMP + Diphosphate + S-2-(indol-3-yl)acetyl-CoA in the cytosol. Phenylacetate-CoA ligase (indoleacetate), encoded by WP_038061335.1.
- L-Homoserine + O-Phospho-L-serine -> O-Phospho-L-homoserine + L-Serine in the cytosol. Phosphoserine:homoserine phosphotransferase, no gene assigned.

Genes: WP_038062867.1, WP_038062376.1, WP_038061335.1

Subsystem: Amino Acid Metabolism